Gut microbiome atlas model msp_0643: Methane metabolism
Organism: unclassified Clostridiales 5 (metagenomic species pangenome msp_0643)
4 reactions.
The model file names no subsystems; reactions are grouped by the subsystem or pathway that their identifiers have in BiGG, VMH, KEGG or MetaCyc, so a group may be only a fragment of its pathway.

- ATP + D-fructose-6-phosphate → ADP + D-fructose-1,6-bisphosphate in the cytosol. ATP:D-fructose-6-phosphate 1-phosphotransferase (EC 2.7.1.11), no gene assigned.
- D-fructose-1,6-bisphosphate ⇌ Glycerone-phosphate + Glyceraldehyde3-phosphate in the cytosol. D-Fructose-1,6-bisphosphate D-glyceraldehyde-3-phosphate-lyase (EC 4.1.2.13), no gene assigned.
- NAD + S-(Hydroxymethyl)glutathione → NADH + H+ + S-Formylglutathione in the cytosol. S-(hydroxymethyl)glutathione dehydrogenase (EC 1.1.1.284), no gene assigned.
- H2O + CO + Oxidizedferredoxin ⇌ CO2 + 3 H+ + Reducedferredoxin in the cytosol. carbon-monoxide,water:ferredoxin oxidoreductase (EC 1.2.7.4), no gene assigned.